# RNA processing > RNA modification > adenosine deamination > TAD2-TAD3 tRNA adenosine deaminase complex > component TAD2

Organism: Brassica oleracea
Source: MapMan bin assignment (PLAZA 5.0)

Genes assigned to this bin (4):
BolC7t42388H, BolC9t57639H, BolC8t47358H, BolC6t35394H

Identifier: 16.5.1.2.1
Parent bin: RNA processing > RNA modification > adenosine deamination > TAD2-TAD3 tRNA adenosine deaminase complex
